MapMan bin: Protein homeostasis > ubiquitin-proteasome system > membrane-associated protein degradation > ER-associated protein degradation (ERAD) > substrate processing
Species: Oryza alta
Database: MapMan bin assignment (PLAZA 5.0)
Identifier: 19.2.4.2.3
Parent bin: Protein homeostasis > ubiquitin-proteasome system > membrane-associated protein degradation > ER-associated protein degradation (ERAD)
Child terms with annotated genes: Protein homeostasis > ubiquitin-proteasome system > membrane-associated protein degradation > ER-associated protein degradation (ERAD) > substrate processing > E4 multiubiquitination enzyme (UFD2) (2); Protein homeostasis > ubiquitin-proteasome system > membrane-associated protein degradation > ER-associated protein degradation (ERAD) > substrate processing > ubiquitin-binding adaptor (UFD3) (2); Protein homeostasis > ubiquitin-proteasome system > membrane-associated protein degradation > ER-associated protein degradation (ERAD) > substrate processing > deubiquinating protease (OTU1) (2); Protein homeostasis > ubiquitin-proteasome system > membrane-associated protein degradation > ER-associated protein degradation (ERAD) > substrate processing > deglycosylating peptide:N-glycanase (PNG1) (2)

Protein homeostasis > ubiquitin-proteasome system > membrane-associated protein degradation > ER-associated protein degradation (ERAD) > substrate processing > E4 multiubiquitination enzyme (UFD2) (2):
- GWHGAZTO074846
- GWHGAZTO024740

Protein homeostasis > ubiquitin-proteasome system > membrane-associated protein degradation > ER-associated protein degradation (ERAD) > substrate processing > ubiquitin-binding adaptor (UFD3) (2):
- GWHGAZTO041875
- GWHGAZTO089566

Protein homeostasis > ubiquitin-proteasome system > membrane-associated protein degradation > ER-associated protein degradation (ERAD) > substrate processing > deubiquinating protease (OTU1) (2):
- GWHGAZTO096124
- GWHGAZTO049527

Protein homeostasis > ubiquitin-proteasome system > membrane-associated protein degradation > ER-associated protein degradation (ERAD) > substrate processing > deglycosylating peptide:N-glycanase (PNG1) (2):
- GWHGAZTO043964
- GWHGAZTO091505
